MapMan bin: Cell cycle organisation > mitosis and meiosis > metaphase to anaphase transition > Anaphase-Promoting Complex/Cyclosome (APC/C)-dependent ubiquitination > APC/C E3 ubiquitin protein ligase complex > catalytic core subcomplex > scaffold component APC2
Species: Salvia bowleyana
Database: MapMan bin assignment (PLAZA 5.0)
Identifier: 13.3.3.1.1.3.1
Parent bin: Cell cycle organisation > mitosis and meiosis > metaphase to anaphase transition > Anaphase-Promoting Complex/Cyclosome (APC/C)-dependent ubiquitination > APC/C E3 ubiquitin protein ligase complex > catalytic core subcomplex

Genes assigned to this bin (1):
- SalBow2G1648
